Glycolate biosynthesis in Franconibacter pulveris

Class: Organic acid metabolism. Proteins placed by automatic annotation (unreviewed entries).

Sub-pathway: glycolate from 2-phosphoglycolate
Step 1 of 1: phosphoglycolate phosphatase (EC 3.1.3.18). Genes: ACH50_21890 (A0A0J8VJN2)
  2-phosphoglycolate + H2O = glycolate + phosphate [RHEA:14369]
